5,6,7,8-tetrahydromethanopterin biosynthesis in Methanosarcina mazei Go1

Class: Cofactor biosynthesis. Proteins placed by automatic annotation (unreviewed entries).

Member: dihydroneopterin aldolase (EC 4.1.2.25). Genes: mptD (MM_1404, Q8PX18)
  7,8-dihydroneopterin = 6-hydroxymethyl-7,8-dihydropterin + glycolaldehyde [RHEA:10540]
Member: 2-amino-4-hydroxy-6-hydroxymethyldihydropteridine diphosphokinase (EC 2.7.6.3). Genes: mptE (MM_2968, Q8PSV8)
  6-hydroxymethyl-7,8-dihydropterin + ATP = (7,8-dihydropterin-6-yl)methyl diphosphate + AMP + H(+) [RHEA:11412]
Member: beta-ribofuranosylphenol 5'-phosphate synthase (EC 2.4.2.54). Genes: MM_1592 (Q8PWJ3), MM_0905 (Q8PYF7)
  5-phospho-alpha-D-ribose 1-diphosphate + 4-hydroxybenzoate + H(+) = 4-(beta-D-ribofuranosyl)phenol 5'-phosphate + CO2 + diphosphate [RHEA:48556]
